Organism: Salarias fasciatus. Proteins placed by automatic annotation (unreviewed entries).

Sub-pathway: glutathione from L-cysteine and L-glutamate
Step 1 of 2: glutamate--cysteine ligase (EC 6.3.2.2). Genes: gclc (A0A672HKN7)
  L-cysteine + L-glutamate + ATP = gamma-L-glutamyl-L-cysteine + ADP + phosphate + H(+) [RHEA:13285]
Step 2 of 2: glutathione synthase (EC 6.3.2.3). Genes: gss (A0A672I4R0)
  gamma-L-glutamyl-L-cysteine + glycine + ATP = glutathione + ADP + phosphate + H(+) [RHEA:13557]
  gamma-L-glutamyl-(2S)-2-aminobutanoate + glycine + ATP = ophthalmate + ADP + phosphate + H(+) [RHEA:72075]

Not placed at a step:
Other members. Genes: gclm (A0A672IJ34)

Pathway: glutathione biosynthesis (sulfur metabolism) in Salarias fasciatus.
